Organism: Rhizoctonia solani. Proteins placed by automatic annotation (unreviewed entries).

Sub-pathway: protein N(6)-(lipoyl)lysine from octanoyl-[acyl-carrier-protein]
Step 2 of 2: lipoyl synthase (EC 2.8.1.8). Genes: RSOLAG22IIIB_04415 (A0A0K6FY37)
  [[Fe-S] cluster scaffold protein carrying a second [4Fe-4S](2+) cluster] + N(6)-octanoyl-L-lysyl-[protein] + 2 oxidized [2Fe-2S]-[ferredoxin] + 2 S-adenosyl-L-methionine + 4 H(+) = [[Fe-S] cluster scaffold protein] + N(6)-[(R)-dihydrolipoyl]-L-lysyl-[protein] + 4 Fe(3+) + 2 hydrogen sulfide + 2 5'-deoxyadenosine + 2 L-methionine + 2 reduced [2Fe-2S]-[ferredoxin] [RHEA:16585]

Pathway: protein lipoylation via endogenous pathway (protein modification) in Rhizoctonia solani.
